Ligand: ENSOARG00020001975
Organism: Ovis aries

Receptors in cell-cell communication lists:
1. ALK: listed by ConnectomeDB2025; inferred from the human pair; PMID 11278720
2. ITGAM: listed by ConnectomeDB2025; inferred from the human pair; PMID 28939773
3. ITGAV: listed by ConnectomeDB2025; inferred from the human pair; PMID 19141530
4. ITGB2 (Integrin beta-2): listed by ConnectomeDB2025; inferred from the human pair; PMID 28939773
5. ITGB3: listed by ConnectomeDB2025; inferred from the human pair; PMID 19141530
6. KDR: listed by ConnectomeDB2025; inferred from the human pair; PMID 32681389
7. MFRP: listed by ConnectomeDB2025; inferred from the human pair; PMID 36178190
8. NRP1: listed by ConnectomeDB2025; inferred from the human pair; PMID 26408254
9. PTPRB: listed by ConnectomeDB2025; inferred from the human pair; PMID 9660874
10. PTPRZ1: listed by ConnectomeDB2025; inferred from the human pair; PMID 10212223, 10706604, 16814777
11. RNF167: listed by ConnectomeDB2025; inferred from the human pair; PMID 36178190
12. ROR1: listed by ConnectomeDB2025; inferred from the human pair; PMID 36178190
13. SDC1: listed by ConnectomeDB2025; inferred from the human pair; PMID 15226297
14. SDC2: listed by ConnectomeDB2025; inferred from the human pair; PMID 39285301
15. SDC3: listed by ConnectomeDB2025; inferred from the human pair; PMID 8175719
16. SDC4: listed by ConnectomeDB2025; inferred from the human pair; PMID 15226297